Pathway: Tyrosine metabolism - Streptomyces anulatus
KEGG pathway sanl00350
Organism: Streptomyces anulatus (Prokaryotes > Bacteria > Actinomycetota > Streptomyces)
Derived from the reference map by orthology, which does not show that the pathway is active here.
Only part of this genome's gene assignments is listed here.
Class: Metabolism > Amino acid metabolism

Tyrosine degradation, tyrosine => homogentisate (module M00044, partly present):
1. L-Tyrosine <=> 3-(4-Hydroxyphenyl)pyruvate. L-Tyrosine + 2-Oxoglutarate <=> 3-(4-Hydroxyphenyl)pyruvate + L-Glutamate (R00734, EC 2.6.1.1, 2.6.1.9). Catalysed by aspartate aminotransferase: KZO11_22470; histidinol-phosphate aminotransferase: cobC (KZO11_06835), KZO11_07820, hisC (KZO11_17840).
2. 3-(4-Hydroxyphenyl)pyruvate => Homogentisate. 3-(4-Hydroxyphenyl)pyruvate + Oxygen <=> Homogentisate + CO2 (R02521, EC 1.13.11.27). Catalysed by 4-hydroxyphenylpyruvate dioxygenase: hppD (KZO11_12765).
3. Homogentisate => 4-Maleylacetoacetate. Homogentisate + Oxygen <=> 4-Maleylacetoacetate (R02519, EC 1.13.11.5). Catalysed by homogentisate 1,2-dioxygenase: hmgA (KZO11_06035).
4. 4-Maleylacetoacetate => 4-Fumarylacetoacetate. Reaction R03181.
5. 4-Fumarylacetoacetate => Acetoacetate + Fumarate. Acetoacetate + Fumarate <=> 4-Fumarylacetoacetate + H2O (R01364, EC 3.7.1.2). Catalysed by fumarylacetoacetase: fahA (KZO11_22070).

Further reactions:
5-Carboxymethyl-2-hydroxymuconate <=> 5-Carboxy-2-oxohept-3-enedioate (R04379, EC 5.3.3.10). Catalysed by 5-carboxymethyl-2-hydroxymuconate isomerase: KZO11_29335.
L-Tyrosine => 3,4-Dihydroxy-L-phenylalanine. L-Tyrosine + Oxygen <=> 3,4-Dihydroxy-L-phenylalanine + H2O (R00731, EC 1.14.18.1). Catalysed by tyrosinase: KZO11_24635, KZO11_36075.
5,6-Dihydroxyindole => Indole-5,6-quinone. 2 5,6-Dihydroxyindole + Oxygen <=> 2 Indole-5,6-quinone + 2 H2O (R04884, EC 1.14.18.1). Catalysed by tyrosinase: KZO11_24635, KZO11_36075.
Maleylpyruvate <=> 3-Fumarylpyruvate (R03868, EC 5.2.1.4). Catalysed by maleylpyruvate isomerase: KZO11_07240.
4-Hydroxyphenylacetaldehyde => 4-Hydroxyphenylethanol. 4-Hydroxyphenylethanol + NAD+ <=> 4-Hydroxyphenylacetaldehyde + NADH + H+ (R04304, EC 1.1.1.90). Catalysed by aryl-alcohol dehydrogenase: KZO11_03125.
L-Tyrosine => Dopaquinone. 3,4-Dihydroxy-L-phenylalanine + L-Tyrosine + Oxygen <=> Dopaquinone + 3,4-Dihydroxy-L-phenylalanine + H2O (R02078, EC 1.14.18.1). Catalysed by tyrosinase: KZO11_24635, KZO11_36075.
Succinate semialdehyde => Succinate. Succinate semialdehyde + NAD+ + H2O <=> Succinate + NADH + H+ (R00713, EC 1.2.1.16). Catalysed by succinate-semialdehyde dehydrogenase / glutarate-semialdehyde dehydrogenase: KZO11_00910, KZO11_23090.
Succinate semialdehyde => Succinate. Succinate semialdehyde + NADP+ + H2O <=> Succinate + NADPH + H+ (R00714, EC 1.2.1.16, 1.2.1.79). Catalysed by succinate-semialdehyde dehydrogenase / glutarate-semialdehyde dehydrogenase: KZO11_00910, KZO11_23090.
3,4-Dihydroxyphenylethyleneglycol <=> 3,4-Dihydroxymandelaldehyde. 3,4-Dihydroxyphenylethyleneglycol + NAD+ <=> 3,4-Dihydroxymandelaldehyde + NADH + H+ (R04880, EC 1.1.1.1). Catalysed by S-(hydroxymethyl)glutathione dehydrogenase / alcohol dehydrogenase: KZO11_06000, KZO11_09085, KZO11_09855; alcohol dehydrogenase, propanol-preferring: KZO11_01535.
